Gluconeogenesis in Mogibacterium kristiansenii

Class: Carbohydrate biosynthesis. Proteins placed by automatic annotation (unreviewed entries).

Member: fructose-bisphosphatase (EC 3.1.3.11). Genes: fbp (FYJ65_00530, A0A6N7X2F5)
  beta-D-fructose 1,6-bisphosphate + H2O = beta-D-fructose 6-phosphate + phosphate [RHEA:11064]
Member: triose-phosphate isomerase (EC 5.3.1.1). Genes: tpiA (FYJ65_01740, A0A6N7XJG1)
  D-glyceraldehyde 3-phosphate = dihydroxyacetone phosphate [RHEA:18585]
Member: phosphoenolpyruvate carboxykinase (ATP) (EC 4.1.1.49). Genes: pckA (FYJ65_07450, A0A6N7XMH3)
  oxaloacetate + ATP = phosphoenolpyruvate + ADP + CO2 [RHEA:18617]
Member: pyruvate carboxylase (EC 6.4.1.1). Genes: FYJ65_04440 (A0A6N7XKY5)
  hydrogencarbonate + pyruvate + ATP = oxaloacetate + ADP + phosphate + H(+) [RHEA:20844]
